One subsystem of AGORA2 Lactobacillus delbrueckii subsp delbrueckii DSM 20074, a genome-scale metabolic model of Lactobacillus delbrueckii subsp delbrueckii DSM 20074, version 2.01: 26 reactions and 30 genes.
Reactions are grouped by the subsystem they have in other AGORA2 strains.

- Water + Salicin 6-phosphate => 2-(Hydroxymethyl)phenol + D-Glucose 6-phosphate in the cytoplasm. 6-phospho-beta-glucosidase (EC 3.2.1.86), encoded by Lactobacillus_delbrueckii_subsp_delbrueckii_DSM_20074.RAST.CDS.689 or Lactobacillus_delbrueckii_subsp_delbrueckii_DSM_20074.RAST.CDS.1801 or Lactobacillus_delbrueckii_subsp_delbrueckii_DSM_20074.RAST.CDS.688.
- D-Glucose 6-phosphate <=> beta-D-glucose 6-phosphate in the cytoplasm. alpha-D-Glucose 6-phosphate ketol-isomerase (EC 5.3.1.9), encoded by Lactobacillus_delbrueckii_subsp_delbrueckii_DSM_20074.RAST.CDS.201.
- beta-D-glucose 6-phosphate <=> D-Fructose 6-phosphate in the cytoplasm. beta-D-Glucose 6-phosphate ketol-isomerase (EC 5.3.1.9), encoded by Lactobacillus_delbrueckii_subsp_delbrueckii_DSM_20074.RAST.CDS.201.
- ATP + D-Fructose 6-phosphate => ADP + D-Fructose 1,6-bisphosphate + proton in the cytoplasm. Phosphofructokinase (EC 2.7.1.11), encoded by Lactobacillus_delbrueckii_subsp_delbrueckii_DSM_20074.RAST.CDS.346 or Lactobacillus_delbrueckii_subsp_delbrueckii_DSM_20074.RAST.CDS.1163.
- D-Fructose 1,6-bisphosphate <=> Dihydroxyacetone phosphate + Glyceraldehyde 3-phosphate in the cytoplasm. Fructose-Bisphosphate Aldolase (EC 4.1.2.13), encoded by Lactobacillus_delbrueckii_subsp_delbrueckii_DSM_20074.RAST.CDS.976.
- Dihydroxyacetone phosphate <=> Glyceraldehyde 3-phosphate in the cytoplasm. Triose-Phosphate Isomerase (EC 5.3.1.1), encoded by Lactobacillus_delbrueckii_subsp_delbrueckii_DSM_20074.RAST.CDS.154.
- Glyceraldehyde 3-phosphate + Water + Nicotinamide adenine dinucleotide phosphate => 3-Phospho-D-glycerate + 2 proton + Nicotinamide adenine dinucleotide phosphate - reduced in the cytoplasm. glyceraldehyde-3-phosphate dehydrogenase (NADP+) irreversible, encoded by Lactobacillus_delbrueckii_subsp_delbrueckii_DSM_20074.RAST.CDS.620.
- 3-Phospho-D-glycerate + ATP <=> 3-Phospho-D-glyceroyl phosphate + ADP in the cytoplasm. Phosphoglycerate Kinase (EC 2.7.2.3), encoded by Lactobacillus_delbrueckii_subsp_delbrueckii_DSM_20074.RAST.CDS.153.
- Glyceraldehyde 3-phosphate + Nicotinamide adenine dinucleotide + hydrogenphosphate <=> 3-Phospho-D-glyceroyl phosphate + proton + Nicotinamide adenine dinucleotide - reduced in the cytoplasm. Glyceraldehyde-3-Phosphate Dehydrogenase (EC 1.2.1.12, 1.2.1.59), encoded by Lactobacillus_delbrueckii_subsp_delbrueckii_DSM_20074.RAST.CDS.152.
- D-Glycerate 2-phosphate <=> 3-Phospho-D-glycerate in the cytoplasm. Phosphoglycerate Mutase (EC 5.4.2.1, 5.4.2.11, 5.4.2.12), encoded by Lactobacillus_delbrueckii_subsp_delbrueckii_DSM_20074.RAST.CDS.1266 or Lactobacillus_delbrueckii_subsp_delbrueckii_DSM_20074.RAST.CDS.1749 or Lactobacillus_delbrueckii_subsp_delbrueckii_DSM_20074.RAST.CDS.1136.
- D-Glucose 6-phosphate <=> D-Fructose 6-phosphate in the cytoplasm. Glucose-6-Phosphate Isomerase (EC 5.3.1.9), encoded by Lactobacillus_delbrueckii_subsp_delbrueckii_DSM_20074.RAST.CDS.201.
- beta D-Glucose 1-phosphate <=> beta-D-glucose 6-phosphate in the cytoplasm. phosphoglucomutase (EC 5.4.2.2), encoded by Lactobacillus_delbrueckii_subsp_delbrueckii_DSM_20074.RAST.CDS.1708.
- Water + Salicin 6-phosphate => 2-(Hydroxymethyl)phenol + beta-D-glucose 6-phosphate in the cytoplasm. Salicin 6 phosphate glucohydrolase (EC 3.2.1.86), encoded by Lactobacillus_delbrueckii_subsp_delbrueckii_DSM_20074.RAST.CDS.1801 or Lactobacillus_delbrueckii_subsp_delbrueckii_DSM_20074.RAST.CDS.689 or Lactobacillus_delbrueckii_subsp_delbrueckii_DSM_20074.RAST.CDS.688.
- Arbutin 6-phosphate + Water => D-Glucose 6-phosphate + Hydroquinone in the cytoplasm. Arbutin 6-phosphate glucohydrolase (EC 3.2.1.86), encoded by Lactobacillus_delbrueckii_subsp_delbrueckii_DSM_20074.RAST.CDS.689 or Lactobacillus_delbrueckii_subsp_delbrueckii_DSM_20074.RAST.CDS.1801 or Lactobacillus_delbrueckii_subsp_delbrueckii_DSM_20074.RAST.CDS.688.
- Arbutin 6-phosphate + Water => beta-D-glucose 6-phosphate + Hydroquinone in the cytoplasm. Arbutin 6-phosphate glucohydrolase (EC 3.2.1.86), encoded by Lactobacillus_delbrueckii_subsp_delbrueckii_DSM_20074.RAST.CDS.688 or Lactobacillus_delbrueckii_subsp_delbrueckii_DSM_20074.RAST.CDS.1801 or Lactobacillus_delbrueckii_subsp_delbrueckii_DSM_20074.RAST.CDS.689.
- Ethanol + Nicotinamide adenine dinucleotide <=> Acetaldehyde + proton + Nicotinamide adenine dinucleotide - reduced in the cytoplasm. alcohol dehydrogenase (ethanol) (EC 1.1.1.1, 1.1.1.71), encoded by Lactobacillus_delbrueckii_subsp_delbrueckii_DSM_20074.RAST.CDS.1111 or Lactobacillus_delbrueckii_subsp_delbrueckii_DSM_20074.RAST.CDS.514 or Lactobacillus_delbrueckii_subsp_delbrueckii_DSM_20074.RAST.CDS.420.
- 6-Phospho-beta-D-glucosyl-(1,4)-D-glucose + Water => D-Glucose 6-phosphate + D-glucose in the cytoplasm. 6-phospho-beta-glucosidase (EC 3.2.1.86), encoded by Lactobacillus_delbrueckii_subsp_delbrueckii_DSM_20074.RAST.CDS.688 or Lactobacillus_delbrueckii_subsp_delbrueckii_DSM_20074.RAST.CDS.1801 or Lactobacillus_delbrueckii_subsp_delbrueckii_DSM_20074.RAST.CDS.689.
- ATP + D-glucose => ADP + D-Glucose 6-phosphate + proton in the cytoplasm. Hexokinase (D-Glucose:ATP) (EC 2.7.1.1, 2.7.1.2), encoded by Lactobacillus_delbrueckii_subsp_delbrueckii_DSM_20074.RAST.CDS.1644.
- D-Glycerate 2-phosphate <=> Water + Phosphoenolpyruvate in the cytoplasm. Enolase (EC 4.2.1.11), encoded by Lactobacillus_delbrueckii_subsp_delbrueckii_DSM_20074.RAST.CDS.1567 or Lactobacillus_delbrueckii_subsp_delbrueckii_DSM_20074.RAST.CDS.745.
- ADP + proton + Phosphoenolpyruvate => ATP + Pyruvate in the cytoplasm. Pyruvate Kinase (EC 2.7.1.40), encoded by Lactobacillus_delbrueckii_subsp_delbrueckii_DSM_20074.RAST.CDS.347.
- L-lactate + Nicotinamide adenine dinucleotide <=> proton + Nicotinamide adenine dinucleotide - reduced + Pyruvate in the cytoplasm. L-Lactate Dehydrogenase (EC 1.1.1.27), encoded by Lactobacillus_delbrueckii_subsp_delbrueckii_DSM_20074.RAST.CDS.1645 or Lactobacillus_delbrueckii_subsp_delbrueckii_DSM_20074.RAST.CDS.1620.
- ATP + Water + Pyruvate => AMP + 2 proton + Phosphoenolpyruvate + hydrogenphosphate in the cytoplasm. phosphoenolpyruvate synthase (EC 2.7.9.2), encoded by Lactobacillus_delbrueckii_subsp_delbrueckii_DSM_20074.RAST.CDS.989 or Lactobacillus_delbrueckii_subsp_delbrueckii_DSM_20074.RAST.CDS.988.
- ATP + D-Fructose 1-phosphate => ADP + D-Fructose 1,6-bisphosphate + proton in the cytoplasm. fructose-1-phosphate kinase (EC 2.7.1.56), encoded by Lactobacillus_delbrueckii_subsp_delbrueckii_DSM_20074.RAST.CDS.1396 and unknown gene.
- ATP + beta D-glucose => ADP + beta-D-glucose 6-phosphate + proton in the cytoplasm. ATPD-glucose 6-phosphotransferase (EC 2.7.1.1), encoded by Lactobacillus_delbrueckii_subsp_delbrueckii_DSM_20074.RAST.CDS.1644.
- dihydrolipoamide + Nicotinamide adenine dinucleotide => proton + lipoamide + Nicotinamide adenine dinucleotide - reduced in the cytoplasm. pyruvate dehydrogenase (dihydrolipoamide dehydrogenase) (EC 1.8.1.4), encoded by Lactobacillus_delbrueckii_subsp_delbrueckii_DSM_20074.RAST.CDS.270 or Lactobacillus_delbrueckii_subsp_delbrueckii_DSM_20074.RAST.CDS.271 or Lactobacillus_delbrueckii_subsp_delbrueckii_DSM_20074.RAST.CDS.272.
- ATP + D-Tagatose 6-phosphate => ADP + proton + D-Tagatose 1,6-biphosphate in the cytoplasm. Phosphofructokinase (EC 2.7.1.11), encoded by (unknown gene and Lactobacillus_delbrueckii_subsp_delbrueckii_DSM_20074.RAST.CDS.1396) or Lactobacillus_delbrueckii_subsp_delbrueckii_DSM_20074.RAST.CDS.346 or Lactobacillus_delbrueckii_subsp_delbrueckii_DSM_20074.RAST.CDS.1163.

Genes: Lactobacillus_delbrueckii_subsp_delbrueckii_DSM_20074.RAST.CDS.689, Lactobacillus_delbrueckii_subsp_delbrueckii_DSM_20074.RAST.CDS.1801, Lactobacillus_delbrueckii_subsp_delbrueckii_DSM_20074.RAST.CDS.688, Lactobacillus_delbrueckii_subsp_delbrueckii_DSM_20074.RAST.CDS.1111, Lactobacillus_delbrueckii_subsp_delbrueckii_DSM_20074.RAST.CDS.514, Lactobacillus_delbrueckii_subsp_delbrueckii_DSM_20074.RAST.CDS.420, Lactobacillus_delbrueckii_subsp_delbrueckii_DSM_20074.RAST.CDS.620, Lactobacillus_delbrueckii_subsp_delbrueckii_DSM_20074.RAST.CDS.1567, Lactobacillus_delbrueckii_subsp_delbrueckii_DSM_20074.RAST.CDS.745, Lactobacillus_delbrueckii_subsp_delbrueckii_DSM_20074.RAST.CDS.976, Lactobacillus_delbrueckii_subsp_delbrueckii_DSM_20074.RAST.CDS.1396, Lactobacillus_delbrueckii_subsp_delbrueckii_DSM_20074.RAST.CDS.201, Lactobacillus_delbrueckii_subsp_delbrueckii_DSM_20074.RAST.CDS.152, Lactobacillus_delbrueckii_subsp_delbrueckii_DSM_20074.RAST.CDS.1644, Lactobacillus_delbrueckii_subsp_delbrueckii_DSM_20074.RAST.CDS.1645, Lactobacillus_delbrueckii_subsp_delbrueckii_DSM_20074.RAST.CDS.1620, Lactobacillus_delbrueckii_subsp_delbrueckii_DSM_20074.RAST.CDS.270, Lactobacillus_delbrueckii_subsp_delbrueckii_DSM_20074.RAST.CDS.271, Lactobacillus_delbrueckii_subsp_delbrueckii_DSM_20074.RAST.CDS.272, Lactobacillus_delbrueckii_subsp_delbrueckii_DSM_20074.RAST.CDS.346, Lactobacillus_delbrueckii_subsp_delbrueckii_DSM_20074.RAST.CDS.1163, Lactobacillus_delbrueckii_subsp_delbrueckii_DSM_20074.RAST.CDS.153, Lactobacillus_delbrueckii_subsp_delbrueckii_DSM_20074.RAST.CDS.1266, Lactobacillus_delbrueckii_subsp_delbrueckii_DSM_20074.RAST.CDS.1749, Lactobacillus_delbrueckii_subsp_delbrueckii_DSM_20074.RAST.CDS.1136, Lactobacillus_delbrueckii_subsp_delbrueckii_DSM_20074.RAST.CDS.1708, Lactobacillus_delbrueckii_subsp_delbrueckii_DSM_20074.RAST.CDS.989, Lactobacillus_delbrueckii_subsp_delbrueckii_DSM_20074.RAST.CDS.988, Lactobacillus_delbrueckii_subsp_delbrueckii_DSM_20074.RAST.CDS.347, Lactobacillus_delbrueckii_subsp_delbrueckii_DSM_20074.RAST.CDS.154

Subsystem: Glycolysis/gluconeogenesis